MapMan bin: Cellular respiration > oxidative phosphorylation > NADH dehydrogenase complex > non-core modules > beta subcomplex > component NDUFB4
Species: Cardamine hirsuta
Database: MapMan bin assignment (PLAZA 5.0)
Identifier: 2.4.1.4.2.4
Parent bin: Cellular respiration > oxidative phosphorylation > NADH dehydrogenase complex > non-core modules > beta subcomplex

Genes assigned to this bin (1):
- CARHR125130
